Pathway: Glycine, serine and threonine metabolism - Phaeobacter gallaeciensis DSM 26640
KEGG pathway pgd00260
Organism: Phaeobacter gallaeciensis DSM 26640 (Prokaryotes > Bacteria > Alphaproteobacteria > Phaeobacter)
Genes are placed on KEGG's reference pathway by orthology. The organism may not use every step.
Class: Metabolism > Amino acid metabolism

Serine is derived from 3-phospho-D-glycerate, an intermediate of glycolysis, and glycine is derived from serine. Threonine is an essential amino acid, which animals cannot synthesize. In bacteria and plants, threonine is derived from aspartate.

[Serine biosynthesis, glycerate-3P => serine (module M00020, complete in this genome)]
1) 3-Phospho-D-glycerate <=> 3-Phosphonooxypyruvate. 3-Phospho-D-glycerate + NAD+ <=> 3-Phosphonooxypyruvate + NADH + H+ (R01513, EC 1.1.1.95). Catalysed by D-3-phosphoglycerate dehydrogenase / 2-oxoglutarate reductase: Gal_03682.
2) 3-Phosphonooxypyruvate <=> O-Phospho-L-serine. O-Phospho-L-serine + 2-Oxoglutarate <=> 3-Phosphonooxypyruvate + L-Glutamate (R04173, EC 2.6.1.52). Catalysed by phosphoserine aminotransferase: Gal_03683.
3) O-Phospho-L-serine => L-Serine. O-Phospho-L-serine + H2O <=> L-Serine + Orthophosphate (R00582, EC 3.1.3.3). Catalysed by phosphoserine phosphatase: Gal_03685.

[Betaine biosynthesis, choline => betaine (module M00555, complete in this genome)]
1) Choline => Betaine aldehyde. Choline + Acceptor <=> Betaine aldehyde + Reduced acceptor (R01025, EC 1.1.99.1). Catalysed by choline dehydrogenase: Gal_01234.
2) Betaine aldehyde => Betaine. Betaine aldehyde + NAD+ + H2O <=> Betaine + NADH + 2 H+ (R02565, EC 1.2.1.8). Catalysed by betaine-aldehyde dehydrogenase: Gal_01233. Alternatively: Betaine aldehyde + NADP+ + H2O <=> Betaine + NADPH + 2 H+ (R02566, EC 1.2.1.8). Catalysed by betaine-aldehyde dehydrogenase: Gal_01233.

[Glycine cleavage system (module M00621, complete in this genome)]
1) Glycine + Lipoylprotein <=> [Protein]-S8-aminomethyldihydrolipoyllysine + CO2 (R03425, EC 1.4.4.2). Catalysed by glycine cleavage system P protein (glycine dehydrogenase): Gal_02948, Gal_04252.
2) [Protein]-S8-aminomethyldihydrolipoyllysine + Tetrahydrofolate <=> Dihydrolipoylprotein + 5,10-Methylenetetrahydrofolate + Ammonia (R04125, EC 2.1.2.10). Catalysed by glycine cleavage system T protein (aminomethyltransferase): Gal_04254.
3) Dihydrolipoylprotein => Lipoylprotein. Dihydrolipoylprotein + NAD+ <=> Lipoylprotein + NADH + H+ (R03815, EC 1.8.1.4). Catalysed by dihydrolipoyl dehydrogenase: Gal_01585, Gal_03147, Gal_04321, Gal_04257.
4) From the substrate of step 2: Glycine + Tetrahydrofolate => Ammonia + 5,10-Methylenetetrahydrofolate. Glycine + Tetrahydrofolate + NAD+ <=> 5,10-Methylenetetrahydrofolate + Ammonia + CO2 + NADH + H+ (R01221, EC 1.4.1.27). Catalysed by glycine cleavage system P protein (glycine dehydrogenase): Gal_02948, Gal_04252; dihydrolipoyl dehydrogenase: Gal_01585, Gal_03147, Gal_04321, Gal_04257; glycine cleavage system T protein (aminomethyltransferase): Gal_04254; glycine cleavage system H protein: Gal_02949, Gal_04253.

[Threonine biosynthesis, aspartate => homoserine => threonine (module M00018, partly present)]
1) L-Aspartate => 4-Phospho-L-aspartate. ATP + L-Aspartate <=> ADP + 4-Phospho-L-aspartate (R00480, EC 2.7.2.4). Catalysed by aspartate kinase: Gal_01041.
2) 4-Phospho-L-aspartate => L-Aspartate 4-semialdehyde. L-Aspartate 4-semialdehyde + Orthophosphate + NADP+ <=> 4-Phospho-L-aspartate + NADPH + H+ (R02291, EC 1.2.1.11). Catalysed by aspartate-semialdehyde dehydrogenase: Gal_00100.
3) L-Aspartate 4-semialdehyde <=> L-Homoserine. L-Homoserine + NAD+ <=> L-Aspartate 4-semialdehyde + NADH + H+ (R01773, EC 1.1.1.3). Catalysed by homoserine dehydrogenase: Gal_02626. Alternatively: L-Homoserine + NADP+ <=> L-Aspartate 4-semialdehyde + NADPH + H+ (R01775, EC 1.1.1.3). Catalysed by homoserine dehydrogenase: Gal_02626.
4) L-Homoserine => O-Phospho-L-homoserine. Reaction R01771. No gene is listed for this step.
5) O-Phospho-L-homoserine => L-Threonine. O-Phospho-L-homoserine + H2O <=> L-Threonine + Orthophosphate (R01466, EC 4.2.3.1). Catalysed by threonine synthase: Gal_02874.

[Betaine degradation, bacteria, betaine => pyruvate (module M00975, partly present)]
1) Betaine => N,N-Dimethylglycine. Reaction R13016. No gene is listed for this step.
2) N,N-Dimethylglycine => Sarcosine. N,N-Dimethylglycine + Tetrahydrofolate + Electron-transferring flavoprotein <=> Sarcosine + 5,10-Methylenetetrahydrofolate + Reduced electron-transferring flavoprotein (R01565, EC 1.5.8.4). Catalysed by dimethylglycine dehydrogenase: Gal_01999, Gal_00601, Gal_03876, Gal_03372.
3) Sarcosine => Glycine. Sarcosine + H2O + Oxygen <=> Glycine + Formaldehyde + Hydrogen peroxide (R00610, EC 1.5.3.1). Catalysed by sarcosine oxidase, subunit alpha: Gal_01480; sarcosine oxidase, subunit beta: Gal_01478; sarcosine oxidase, subunit delta: Gal_01479; sarcosine oxidase, subunit gamma: Gal_01481. Alternatively: Sarcosine + Tetrahydrofolate + Oxygen <=> Glycine + 5,10-Methylenetetrahydrofolate + Hydrogen peroxide (R12967, EC 1.5.3.24). Catalysed by sarcosine oxidase, subunit alpha: Gal_01480; sarcosine oxidase, subunit beta: Gal_01478; sarcosine oxidase, subunit delta: Gal_01479; sarcosine oxidase, subunit gamma: Gal_01481.
4) Glycine <=> L-Serine. 5,10-Methylenetetrahydrofolate + Glycine + H2O <=> Tetrahydrofolate + L-Serine (R00945, EC 2.1.2.1). Catalysed by glycine hydroxymethyltransferase: Gal_00934, Gal_02218.
5) L-Serine => Pyruvate. L-Serine <=> Pyruvate + Ammonia (R00220, EC 4.3.1.17, 4.3.1.19). Catalysed by L-serine dehydratase: Gal_01012; threonine dehydratase: Gal_03697, Gal_03042, Gal_03558.

[Ectoine degradation, ectoine => aspartate (module M00919, partly present)]
1) Ectoine => N(alpha)-Acetyl-L-2,4-diaminobutyrate. Ectoine + H2O <=> N(alpha)-Acetyl-L-2,4-diaminobutyrate (R09800, EC 3.5.4.44). Catalysed by ectoine hydrolase: Gal_02709.
2) N(alpha)-Acetyl-L-2,4-diaminobutyrate => L-2,4-Diaminobutanoate. Reaction R09801. No gene is listed for this step.
3) L-2,4-Diaminobutanoate => L-Aspartate 4-semialdehyde. L-Glutamate + L-Aspartate 4-semialdehyde <=> 2-Oxoglutarate + L-2,4-Diaminobutanoate (R06977, EC 2.6.1.76). Catalysed by L-2,4-diaminobutyrate transaminase: Gal_02710.
4) L-Aspartate 4-semialdehyde => L-Aspartate. Reaction R09805. No gene is listed for this step.

[Further reactions]
5-Hydroxyectoine <=> (2S,3S)-2-Acetamido-3-hydroxy-4-aminobutyrate. 5-Hydroxyectoine + H2O <=> (2S,3S)-2-Acetamido-3-hydroxy-4-aminobutyrate (R13638, EC 3.5.4.44). Catalysed by ectoine hydrolase: Gal_02709.
L-Threonine <=> Glycine. L-Threonine <=> Glycine + Acetaldehyde (R00751, EC 4.1.2.48). Catalysed by threonine aldolase: Gal_00891.
Glycine <=> L-2-Amino-3-oxobutanoic acid. Acetyl-CoA + Glycine <=> CoA + L-2-Amino-3-oxobutanoic acid (R00371, EC 2.3.1.29). Catalysed by glycine C-acetyltransferase: Gal_03500.
Glycine <=> Glyoxylate. Glycine + 2-Oxoglutarate <=> Glyoxylate + L-Glutamate (R00372, EC 2.6.1.44). Catalysed by alanine-glyoxylate transaminase / serine-glyoxylate transaminase / serine-pyruvate transaminase: Gal_00997.
Creatine => Sarcosine. Creatine + H2O <=> Sarcosine + Urea (R01566, EC 3.5.3.3). Catalysed by creatinase: Gal_00468.
Glycine => 5-Aminolevulinate. Succinyl-CoA + Glycine <=> 5-Aminolevulinate + CoA + CO2 (R00830, EC 2.3.1.37). Catalysed by 5-aminolevulinate synthase: Gal_01363.
Glycine <=> L-Allothreonine. L-Allothreonine <=> Glycine + Acetaldehyde (R06171, EC 4.1.2.48). Catalysed by threonine aldolase: Gal_00891.
L-Threonine => 2-Oxobutanoate. L-Threonine <=> 2-Oxobutanoate + Ammonia (R00996, EC 4.3.1.19). Catalysed by threonine dehydratase: Gal_03697, Gal_03042, Gal_03558.
L-Threonine => L-2-Amino-3-oxobutanoic acid. L-Threonine + NAD+ <=> L-2-Amino-3-oxobutanoic acid + NADH + H+ (R01465, EC 1.1.1.103). Catalysed by threonine 3-dehydrogenase: Gal_03499.
L-Serine <=> Hydroxypyruvate. L-Serine + Pyruvate <=> Hydroxypyruvate + L-Alanine (R00585, EC 2.6.1.51). Catalysed by alanine-glyoxylate transaminase / serine-glyoxylate transaminase / serine-pyruvate transaminase: Gal_00997.
L-Serine <=> Glycine. L-Serine + Glyoxylate <=> Hydroxypyruvate + Glycine (R00588, EC 2.6.1.45). Catalysed by alanine-glyoxylate transaminase / serine-glyoxylate transaminase / serine-pyruvate transaminase: Gal_00997.
L-Serine => Phosphatidylserine. CDP-diacylglycerol + L-Serine <=> CMP + Phosphatidylserine (R01800, EC 2.7.8.8). Catalysed by CDP-diacylglycerol---serine O-phosphatidyltransferase: Gal_00469.
L-Serine => L-Tryptophan. L-Serine + Indoleglycerol phosphate <=> L-Tryptophan + D-Glyceraldehyde 3-phosphate + H2O (R02722, EC 4.2.1.20). Catalysed by tryptophan synthase alpha chain: Gal_03007; tryptophan synthase beta chain: Gal_03013.
D-Glycerate <=> Hydroxypyruvate. D-Glycerate + NAD+ <=> Hydroxypyruvate + NADH + H+ (R01388, EC 1.1.1.81). Catalysed by glyoxylate/hydroxypyruvate reductase: Gal_00773.
D-Glycerate <=> Hydroxypyruvate. D-Glycerate + NADP+ <=> Hydroxypyruvate + NADPH + H+ (R01392, EC 1.1.1.79, 1.1.1.81). Catalysed by glyoxylate/hydroxypyruvate reductase: Gal_00773.
D-Glycerate => 2-Phospho-D-glycerate. D-Glycerate + ATP <=> 2-Phospho-D-glycerate + ADP (R08572, EC 2.7.1.165). Catalysed by glycerate 2-kinase: Gal_00111.
2-Phospho-D-glycerate <=> 3-Phospho-D-glycerate (R01518, EC 5.4.2.12). Catalysed by 2,3-bisphosphoglycerate-independent phosphoglycerate mutase: Gal_03229.

[Compounds on the reference map, across all species]
CO2; Ammonia; Pyruvate; Glycine; Glyoxylate; L-Aspartate; L-Serine; L-Tryptophan; L-Cysteine; Tetrahydrofolate; 2-Oxobutanoate; Choline; 5,10-Methylenetetrahydrofolate; Hydroxypyruvate; L-Threonine; 3-Phospho-D-glycerate; Sarcosine; D-Glycerate; L-Homoserine; Creatine; 5-Aminolevulinate; L-Aspartate 4-semialdehyde; Methylglyoxal; Betaine aldehyde; Guanidinoacetate; 2-Phospho-D-glycerate; Betaine; D-Serine; 1,3-Diaminopropane; O-Phospho-L-serine; N,N-Dimethylglycine; O-Phospho-L-homoserine; [Protein]-S8-aminomethyldihydrolipoyllysine; Aminoacetone; Lipoylprotein; L-Cystathionine; Phosphatidylserine; Dihydrolipoylprotein; 4-Phospho-L-aspartate; (R)-1-Aminopropan-2-ol; 3-Phosphonooxypyruvate; L-2,4-Diaminobutanoate; L-2-Amino-3-oxobutanoic acid; L-Allothreonine; Ectoine; N(gamma)-Acetyldiaminobutyrate; 5-Hydroxyectoine; N(alpha)-Acetyl-L-2,4-diaminobutyrate

[Modules complete in this genome]
Serine biosynthesis, glycerate-3P => serine (M00020)
Betaine biosynthesis, choline => betaine (M00555)
Glycine cleavage system (M00621)

[Related pathways]
Glycolysis / Gluconeogenesis; Citrate cycle (TCA cycle); Purine metabolism; Alanine, aspartate and glutamate metabolism; Cysteine and methionine metabolism; Valine, leucine and isoleucine biosynthesis; Lysine biosynthesis; Arginine and proline metabolism; Cyanoamino acid metabolism; D-Amino acid metabolism; Glycerophospholipid metabolism; Sphingolipid metabolism; Pyruvate metabolism; Glyoxylate and dicarboxylate metabolism; Propanoate metabolism; Methane metabolism; Porphyrin metabolism; Sulfur metabolism
